TNF receptor superfamily (TNFSF) members mediating non-canonical NF-kB pathway

Organism: Gallus gallus
Source: Reactome R-GGA-5676594; GO: tumor necrosis factor-mediated signaling pathway (GO:0033209)

Inferred computationally, by protein orthology, from the curated human pathway; names of forms and residue numbers follow that pathway's proteins.

Parent pathway: TNFR2 non-canonical NF-kB pathway

Evidence (PubMed): 21173796, 12374738, 17917053, 22435551, 15539150, 12387745, 22017430, 18997794, 12387744, 20038584

Steps in order:

(1) RANKL,sRANKL trimer binds RANK
Reaction: RANKL,sRANKL trimer [extracellular region] + TNFRSF11A [plasma membrane] => RANK:RANKL,sRANKL trimer [plasma membrane]
Where:
  RANKL,sRANKL trimer = any of RANKL trimer, sRANKL trimer
  RANKL trimer = complex of 3 TNFSF11(1-317)
  sRANKL trimer = complex of 3 TNFSF11(140-317)
  RANK:RANKL,sRANKL trimer = complex of RANKL,sRANKL trimer, TNFRSF11A
Evidence (PubMed): 20483727, 21173796, 9367155, 11861618, 9878548
Followed by: step 2

(2) 2xRANK binds RANKL,sRANKL trimer:RANK
Reaction: RANK:RANKL,sRANKL trimer + 2 TNFRSF11A => 3xRANK:RANKL,sRANKL trimer
Location: plasma membrane
Where:
  3xRANK:RANKL,sRANKL trimer = complex of RANKL,sRANKL trimer, 3 TNFRSF11A
Evidence (PubMed): 20483727, 9367155
Followed by: step 3

(3) TRAFs bind RANK:RANKL
Reaction: 3xRANK:RANKL,sRANKL trimer [plasma membrane] + cIAP1,2:TRAF2:TRAF3:NIK [cytosol] => 3xRANK:RANKL,sRANKL trimer:cIAP1,2:TRAF2:TRAF3:NIK [plasma membrane]
Where:
  cIAP1,2:TRAF2:TRAF3:NIK = complex of TRAF3:NIK, TRAF2:cIAP1,2
  TRAF3:NIK = complex of TRAF3, MAP3K14
  TRAF2:cIAP1,2 = complex of TRAF2(2-501), BIRC2(1-618)
  3xRANK:RANKL,sRANKL trimer:cIAP1,2:TRAF2:TRAF3:NIK = complex of 3xRANK:RANKL,sRANKL trimer, cIAP1,2:TRAF2:TRAF3:NIK
Evidence (PubMed): 12939342, 9852070, 18322009, 10075662, 15485831, 15824857

(4) sBAFF trimer binds BAFFR
Reaction: 3 TNFRSF13C [plasma membrane] + sBAFF trimer [extracellular region] => 3xBAFFR:BAFF trimer [plasma membrane]
Where:
  sBAFF trimer = complex of 3 BAFF
  3xBAFFR:BAFF trimer = complex of 3 TNFRSF13C, sBAFF trimer
Evidence (PubMed): 10801128, 15368291, 11853672, 10359578, 12721620, 24432023, 18606652, 19521398, 15644327
Followed by: step 5

(5) TRAF3 binds BAFFR:BAFF
Reaction: cIAP1,2:TRAF2:TRAF3:NIK [cytosol] + 3xBAFFR:BAFF trimer [plasma membrane] => 3xBAFFR:BAFF trimer:TRAF3:NIK [plasma membrane]
Where:
  3xBAFFR:BAFF trimer:TRAF3:NIK = complex of cIAP1,2:TRAF2:TRAF3:NIK, 3xBAFFR:BAFF trimer
Evidence (PubMed): 18997792, 15585864, 18997794, 15644327

(6) CD40L binds CD40
Reaction: CD40 trimer + CD40LG trimer => CD40:CD40L trimer
Location: plasma membrane
Where:
  CD40 trimer = complex of 3 CD40-1
  CD40LG trimer = complex of 3 CD40LG(1-261)
  CD40:CD40L trimer = complex of CD40 trimer, CD40LG trimer
Evidence (PubMed): 16893496
Followed by: step 7

(7) TRAF2:TRAF1:cIAP1,2:TRAF3:NIK regulatory complex binds CD40
Reaction: cIAP1,2:TRAF2:TRAF3:NIK [cytosol] + CD40:CD40L trimer [plasma membrane] => CD40:CD40L trimer:cIAP1,2:TRAF2:TRAF3:NIK [plasma membrane]
Where:
  CD40:CD40L trimer:cIAP1,2:TRAF2:TRAF3:NIK = complex of cIAP1,2:TRAF2:TRAF3:NIK, CD40:CD40L trimer
Evidence (PubMed): 12374738, 19426221, 24298274, 11229815, 9718306

Participating genes (10): BAFF, BIRC2, CD40, CD40LG, MAP3K14, TNFRSF11A, TNFRSF13C, TNFSF11, TRAF2, TRAF3